Organism: Homo sapiens

Components:
PRPSAP2 (Phosphoribosyl pyrophosphate synthase-associated protein 2, UniProt O60256)
PRPS1L1 (Ribose-phosphate pyrophosphokinase 3, UniProt P21108)
PRPS1 (Ribose-phosphate pyrophosphokinase 1, UniProt P60891)
LIPE (Hormone-sensitive lipase, UniProt Q05469)

hu.MAP: huMAP3_08615.1
Evidence: machine learning method evidence used in automatic assertion (ECO:0008004)

Complex: Predicted complex LIPE-PRPS1-PRPS1L1-PRPSAP2
Complex Portal accession: CPX-18584